Organism: Homo sapiens

Components:
CSF3 (Granulocyte colony-stimulating factor, UniProt P09919)
PTPRJ (Receptor-type tyrosine-protein phosphatase eta, UniProt Q12913)
ALCAM (CD166 antigen, UniProt Q13740)
PTGFRN (Prostaglandin F2 receptor negative regulator, UniProt Q9P2B2)
MRC2 (C-type mannose receptor 2, UniProt Q9UBG0)
ENPP4 (Bis(5'-adenosyl)-triphosphatase ENPP4, UniProt Q9Y6X5)

hu.MAP: huMAP3_02703.1
Evidence: machine learning method evidence used in automatic assertion (ECO:0008004)

Complex: Predicted complex ALCAM-CSF3-ENPP4-MRC2 and others
Complex Portal accession: CPX-22827